L-lysine degradation via saccharopine pathway in Acinetobacter bohemicus

Class: Amino-acid degradation. Proteins placed by automatic annotation (unreviewed entries).

Sub-pathway: glutaryl-CoA from L-lysine
Step 6 of 6: dihydrolipoyllysine-residue succinyltransferase (EC 2.3.1.61). Genes: SAMN05444586_1008111 (A0A1I6STZ4)
  N(6)-[(R)-dihydrolipoyl]-L-lysyl-[protein] + succinyl-CoA = N(6)-[(R)-S(8)-succinyldihydrolipoyl]-L-lysyl-[protein] + CoA [RHEA:15213]
